Phenylalanine metabolism in Escherichia coli ERR2221398
Subsystem of AGORA2 Escherichia coli ERR2221398, a genome-scale metabolic model of Escherichia coli ERR2221398, version 2.01. It holds 26 reactions and 25 genes.

1. 3-hydroxycinnamate hydroxylase (3HCINNMH), EC 1.14.13.-
   3-hydroxycinnamic acid + proton + Nicotinamide adenine dinucleotide - reduced + O2 -> 2,3-dihydroxicinnamic acid + Water + Nicotinamide adenine dinucleotide  (cytosol)
   Genes: ERR2221398.contigs.RAST.CDS.1854
   MetaNetX MNXR156

2. 3-(3-hydroxy-phenyl)propionate hydroxylase (3HPPPNH), EC 1.14.13.-
   3-(3-hydroxy-phenyl)propionate + proton + Nicotinamide adenine dinucleotide - reduced + O2 -> 3-(2,3-Dihydroxyphenyl)propanoate + Water + Nicotinamide adenine dinucleotide  (cytosol)
   Genes: ERR2221398.contigs.RAST.CDS.1854
   MetaNetX MNXR162

3. Cinnamate dioxygenase (CINNDO), EC 1.14.12.19, 1.14.12.-
   trans-Cinnamate + proton + Nicotinamide adenine dinucleotide - reduced + O2 -> cis-3-(3-carboxyethenyl)-3,5-cyclohexadiene-1,2-diol + Nicotinamide adenine dinucleotide  (cytosol)
   Genes: ERR2221398.contigs.RAST.CDS.4445 or ERR2221398.contigs.RAST.CDS.4446
   MetaNetX MNXR1169

4. 2,3-dihydroxycinnamate dehydrogenase (DHCIND), EC 1.3.1.87
   cis-3-(3-carboxyethenyl)-3,5-cyclohexadiene-1,2-diol + Nicotinamide adenine dinucleotide -> 2,3-dihydroxicinnamic acid + proton + Nicotinamide adenine dinucleotide - reduced  (cytosol)
   Genes: ERR2221398.contigs.RAST.CDS.4448
   MetaNetX MNXR1546

5. 3-deoxy-D-arabino-heptulosonate 7-phosphate synthetase (DDPA), EC 4.1.2.15
   D-Erythrose 4-phosphate + Water + Phosphoenolpyruvate -> 2-Dehydro-3-deoxy-D-arabino-heptonate 7-phosphate + hydrogenphosphate  (cytosol)
   Genes: unknown genes and (ERR2221398.contigs.RAST.CDS.2613 or ERR2221398.contigs.RAST.CDS.2195 or ERR2221398.contigs.RAST.CDS.182)
   MetaNetX MNXR1486

6. 3-dehydroquinate synthase (DHQS), EC 4.2.3.4
   2-Dehydro-3-deoxy-D-arabino-heptonate 7-phosphate -> 3-Dehydroquinate + hydrogenphosphate  (cytosol)
   Genes: ERR2221398.contigs.RAST.CDS.1500
   MetaNetX MNXR1594

7. 3-dehydroquinate dehydratase, irreversible (DHQTi), EC 4.2.1.10
   3-Dehydroquinate -> 3-Dehydroshikimate + Water  (cytosol)
   Genes: ERR2221398.contigs.RAST.CDS.2626
   MetaNetX MNXR55233

8. shikimate dehydrogenase (SHK3Dr), EC 1.1.1.25
   3-Dehydroshikimate + proton + Nicotinamide adenine dinucleotide phosphate - reduced <-> Nicotinamide adenine dinucleotide phosphate + Shikimate  (cytosol)
   Genes: ERR2221398.contigs.RAST.CDS.172 or ERR2221398.contigs.RAST.CDS.2627
   MetaNetX MNXR55917

9. shikimate kinase (SHKK), EC 2.7.1.71
   ATP + Shikimate -> ADP + proton + Shikimate 5-phosphate  (cytosol)
   Genes: ERR2221398.contigs.RAST.CDS.1499 or ERR2221398.contigs.RAST.CDS.1891
   MetaNetX MNXR4842

10. 3-phosphoshikimate 1-carboxyvinyltransferase (PSCVT), EC 2.5.1.19
   Phosphoenolpyruvate + Shikimate 5-phosphate <-> 5-O-(1-Carboxyvinyl)-3-phosphoshikimate + hydrogenphosphate  (cytosol)
   Genes: ERR2221398.contigs.RAST.CDS.2570
   MetaNetX MNXR4464

11. chorismate synthase (CHORS), EC 4.2.3.5
   5-O-(1-Carboxyvinyl)-3-phosphoshikimate -> chorismate + hydrogenphosphate  (cytosol)
   Genes: ERR2221398.contigs.RAST.CDS.4258
   MetaNetX MNXR1160

12. chorismate mutase (CHORM), EC 5.4.99.5
   chorismate -> Prephenate  (cytosol)
   MetaNetX MNXR1159

13. L-arogenate:2-oxoglutarate aminotransferase (LARGNAT), EC 2.6.1.57
   L-Arogenate + Oxaloacetate <-> L-aspartate + Prephenate  (cytosol)
   Genes: ERR2221398.contigs.RAST.CDS.2088
   MetaNetX MNXR8691

14. prephenate dehydratase (PPNDH), EC 4.2.1.51
   proton + Prephenate -> Carbon dioxide + Water + keto-phenylpyruvate  (cytosol)
   Genes: ERR2221398.contigs.RAST.CDS.180
   MetaNetX MNXR4404

15. Phenylalanine Transaminase (PHETA1), EC 2.6.1.1, 2.6.1.42, 2.6.1.5, 2.6.1.57, 2.6.1.58, 2.6.1.9
   2-Oxoglutarate + L-phenylalanine <-> L-glutamate + keto-phenylpyruvate  (cytosol)
   Genes: ERR2221398.contigs.RAST.CDS.2088 or (ERR2221398.contigs.RAST.CDS.1659 and unknown gene)
   Rhea 25155; KEGG R00694; MetaNetX MNXR102631

16. 2-hydroxy-6-ketonona-2,4-dienedioic acid hydrolase (HKNDDH), EC 3.7.1.-
   Water + 2-Hydroxy-6-oxonona-2,4-diene-1,9-dioate -> proton + 2-Oxopent-4-enoate + Succinate  (cytosol)
   Genes: ERR2221398.contigs.RAST.CDS.1856
   MetaNetX MNXR71753

17. 2-oxopent-4-enoate hydratase (OP4ENH), EC 4.2.1.80
   Water + 2-Oxopent-4-enoate -> 4-Hydroxy-2-oxopentanoate  (cytosol)
   Genes: ERR2221398.contigs.RAST.CDS.1857
   MetaNetX MNXR69594

18. 4-hydroxy-2-oxopentanoate aldolase (HOPNTAL), EC 4.1.3.39
   4-Hydroxy-2-oxopentanoate -> Acetaldehyde + Pyruvate  (cytosol)
   Genes: ERR2221398.contigs.RAST.CDS.1859
   MetaNetX MNXR2997

19. 2-hydroxy-6-ketononotrienedioate hydrolase (HKNTDH), EC 3.7.1.14
   Water + 2-hydroxy-6-ketononatrienedioate -> Fumarate + proton + 2-Oxopent-4-enoate  (cytosol)
   Genes: ERR2221398.contigs.RAST.CDS.1856
   MetaNetX MNXR79300

20. Melilotate 3-monooxygenase (MELTOX), EC 1.14.13.4
   proton + Melilotate + Nicotinamide adenine dinucleotide - reduced + O2 -> 3-(2,3-Dihydroxyphenyl)propanoate + Water + Nicotinamide adenine dinucleotide  (cytosol)
   Genes: ERR2221398.contigs.RAST.CDS.1854
   MetaNetX MNXR7422

21. Phenylpropanoate Dioxygenase (PPPNDO), EC 1.14.12.19
   proton + Nicotinamide adenine dinucleotide - reduced + O2 + Phenylpropanoate -> cis-3-(3-carboxyethyl)-3,5-cyclohexadiene-1,2-diol + Nicotinamide adenine dinucleotide  (cytosol)
   Genes: ERR2221398.contigs.RAST.CDS.4445 or ERR2221398.contigs.RAST.CDS.4446 or (ERR2221398.contigs.RAST.CDS.4449 and ERR2221398.contigs.RAST.CDS.4447)
   MetaNetX MNXR4410

22. 2,3-dihydroxyphenylpropionate dehydrogenase (DHPPD), EC 1.3.1.87
   cis-3-(3-carboxyethyl)-3,5-cyclohexadiene-1,2-diol + Nicotinamide adenine dinucleotide -> 3-(2,3-Dihydroxyphenyl)propanoate + proton + Nicotinamide adenine dinucleotide - reduced  (cytosol)
   Genes: ERR2221398.contigs.RAST.CDS.4448
   MetaNetX MNXR1582

23. Phenylacetaldehyde:NAD+ Oxidoreductase Phenylalanine Metabolism Styrene Degradation (r0545), EC 1.2.1.5
   Water + Nicotinamide adenine dinucleotide + phenylacetaldehyde -> 2 proton + Nicotinamide adenine dinucleotide - reduced + phenylacetate  (cytosol)
   Genes: ERR2221398.contigs.RAST.CDS.356
   MetaNetX MNXR652

24. Phenylacetate Coenzyme A Ligase (PACCOAL), EC 6.2.1.30
   ATP + Coenzyme A + phenylacetate -> AMP + phenylacetyl-CoA(4-) + Diphosphate  (cytosol)
   Genes: ERR2221398.contigs.RAST.CDS.342
   Rhea 20959; KEGG R02539; MetaNetX MNXR102315

25. predicted multicomponent oxygenase/reductase subunit for phenylacetic acid degradation (PHACOAO), EC 1.14.13.149
   Water + O2 + phenylacetyl-CoA(4-) -> cis-dihydrodiol derivative of phenylacetyl-CoA  (cytosol)

26. Beta-ketoadipyl-CoA thiolase (KACOAT2), EC 2.3.1.16
   Coenzyme A + cis-dihydrodiol derivative of phenylacetyl-CoA + Water -> Acetyl-CoA + 3-hydroxyadipyl-CoA  (cytosol)